Organism: Allosphingosinicella flava. Proteins placed by automatic annotation (unreviewed entries).

Member: UDP-glucose 4-epimerase (EC 5.1.3.2). Genes: galE (IC614_10360, A0A7T2GIX1)
  UDP-alpha-D-glucose = UDP-alpha-D-galactose [RHEA:22168]

Pathway: galactose metabolism (carbohydrate metabolism) in Allosphingosinicella flava.
